Cofactor and Prosthetic Group Biosynthesis in Nocardia terpenica IFM 0406
Subsystem of EMBL GEMs Nocardia terpenica IFM 0406, a genome-scale metabolic model of Nocardia terpenica IFM 0406. It holds 109 reactions and 119 genes.
The model file names no subsystems; reactions are grouped by the subsystem or pathway that their identifiers have in BiGG, VMH, KEGG or MetaCyc, so a group may be only a fragment of its pathway.

1. 4-aminobenzoate synthase (ADCL), EC 4.1.3.38
   4-amino-4-deoxychorismate => 4-Aminobenzoate + H+ + Pyruvate  (cytosol)
   Genes: WP_067580907.1 or WP_067588160.1

2. Dihydropteroate synthase (DHPS2), EC 2.5.1.15
   4-Aminobenzoate + 6-hydroxymethyl-dihydropterin pyrophosphate => Dihydropteroate + Diphosphate  (cytosol)
   Genes: WP_067576888.1 or WP_067580550.1

3. Dihydrofolate synthase (DHFS), EC 6.3.2.17
   ATP + Dihydropteroate + L-Glutamate => ADP + 7,8-Dihydrofolate + H+ + Phosphate  (cytosol)
   Genes: WP_067593347.1

4. Dihydrofolate reductase (DHFR), EC 1.5.1.3
   7,8-Dihydrofolate + H+ + NADPH <=> NADP+ + 5,6,7,8-Tetrahydrofolate  (cytosol)
   Genes: WP_067593911.1

5. 1-deoxy-D-xylulose 5-phosphate synthase (DXPS), EC 2.2.1.7
   Glyceraldehyde 3-phosphate + H+ + Pyruvate => CO2 + 1-deoxy-D-xylulose 5-phosphate  (cytosol)
   Genes: WP_067587357.1 or WP_067587586.1

6. 1-deoxy-D-xylulose reductoisomerase (DXPRIi), EC 1.1.1.267
   1-deoxy-D-xylulose 5-phosphate + H+ + NADPH => 2-C-methyl-D-erythritol 4-phosphate + NADP+  (cytosol)
   Genes: WP_067586000.1

7. 2-C-methyl-D-erythritol 4-phosphate cytidylyltransferase (MEPCT), EC 2.7.7.60
   2-C-methyl-D-erythritol 4-phosphate + CTP + H+ => 4-(cytidine 5'-diphospho)-2-C-methyl-D-erythritol + Diphosphate  (cytosol)
   Genes: WP_067580582.1

8. 4-(cytidine 5'-diphospho)-2-C-methyl-D-erythritol kinase (CDPMEK), EC 2.7.1.148
   4-(cytidine 5'-diphospho)-2-C-methyl-D-erythritol + ATP => 2-phospho-4-(cytidine 5'-diphospho)-2-C-methyl-D-erythritol + ADP + H+  (cytosol)
   Genes: CRH09_RS34770

9. 2-C-methyl-D-erythritol 2,4-cyclodiphosphate synthase (MECDPS), EC 4.6.1.12
   2-phospho-4-(cytidine 5'-diphospho)-2-C-methyl-D-erythritol => 2-C-methyl-D-erythritol 2,4-cyclodiphosphate + CMP  (cytosol)
   Genes: WP_067585097.1

10. 2C-methyl-D-erythritol 2,4 cyclodiphosphate dehydratase (MECDPDH2)
   2-C-methyl-D-erythritol 2,4-cyclodiphosphate + NADH => 1-hydroxy-2-methyl-2-(E)-butenyl 4-diphosphate + H2O + NAD+  (cytosol)
   Genes: WP_067586022.1 or WP_067587316.1

11. 1-hydroxy-2-methyl-2-(E)-butenyl 4-diphosphate reductase (dmpp) (DMPPS), EC 1.17.1.2
   H+ + 1-hydroxy-2-methyl-2-(E)-butenyl 4-diphosphate + NADH => Dimethylallyl diphosphate + H2O + NAD+  (cytosol)
   Genes: CRH09_RS33795 or WP_067591352.1

12. Dimethylallyltranstransferase (DMATT), EC 2.5.1.1
   Dimethylallyl diphosphate + Isopentenyl diphosphate => Geranyl diphosphate + Diphosphate  (cytosol)
   Genes: WP_067587598.1 or WP_082871580.1 or WP_082871904.1

13. Geranyltranstransferase (GRTT), EC 2.5.1.10
   Geranyl diphosphate + Isopentenyl diphosphate => Farnesyl diphosphate + Diphosphate  (cytosol)
   Genes: WP_067576680.1 or WP_067591778.1 or WP_082871580.1 or WP_082871904.1

14. Octaprenyl pyrophosphate synthase (OCTDPS), EC 2.5.1.90
   Farnesyl diphosphate + 5 Isopentenyl diphosphate => All-trans-Octaprenyl diphosphate + 5 Diphosphate  (cytosol)
   Genes: WP_067577868.1 or WP_067594190.1 or WP_082871580.1

15. 1,4-dihydroxy-2-naphthoate octaprenyltransferase (DHNAOT)
   1,4-Dihydroxy-2-naphthoate + All-trans-Octaprenyl diphosphate => 2-Demethylmenaquinone 8 + CO2 + H+ + Diphosphate  (cytosol)
   Genes: WP_067596231.1

16. S-adenosylmethione:2-demethylmenaquinone methyltransferase (AMMQT8_2)
   2-Demethylmenaquinone 8 + S-Adenosyl-L-methionine => S-Adenosyl-L-homocysteine + H+ + Menaquinone 8  (cytosol)
   Genes: rraA or WP_067591355.1

17. Isopentenyl-diphosphate D-isomerase (IPDDI), EC 5.3.3.2
   Isopentenyl diphosphate <=> Dimethylallyl diphosphate  (cytosol)
   Genes: WP_067589605.1 or WP_067596060.1

18. 1-hydroxy-2-methyl-2-(E)-butenyl 4-diphosphate reductase (ipdp) (IPDPS), EC 1.17.1.2
   H+ + 1-hydroxy-2-methyl-2-(E)-butenyl 4-diphosphate + NADH => H2O + Isopentenyl diphosphate + NAD+  (cytosol)
   Genes: CRH09_RS33795 or WP_067577874.1 or WP_067591352.1

19. Pyridoxine 5'-phosphate synthase (PDX5PS)
   1-deoxy-D-xylulose 5-phosphate + NAD+ + O-Phospho-4-hydroxy-L-threonine => CO2 + H+ + 2 H2O + NADH + Pyridoxine 5'-phosphate + Phosphate  (cytosol)

20. Pyridoxine 5'-phosphate oxidase (PDX5POi), EC 1.4.3.5
   O2 + Pyridoxine 5'-phosphate => Hydrogen peroxide + Pyridoxal 5'-phosphate  (cytosol)
   Genes: WP_082870813.1

21. D-alanine transaminase (ALATA_D2)
   D-Alanine + Pyridoxal 5'-phosphate => Pyridoxamine 5'-phosphate + Pyruvate  (cytosol)

22. Hypothetical enyme (HYPOE), EC 3.1.3.74
   H2O + Pyridoxamine 5'-phosphate => Phosphate + Pyridoxamine  (cytosol)
   Genes: WP_067596276.1

23. Pyridoxamine 5'-phosphate oxidase (PYAM5PO), EC 1.4.3.5
   H2O + O2 + Pyridoxamine 5'-phosphate => Hydrogen peroxide + Ammonium + Pyridoxal 5'-phosphate  (cytosol)
   Genes: WP_082870813.1

24. Pyridoxal 5-phosphate phosphatase (PYDXPP), EC 3.1.3.74
   H2O + Pyridoxal 5'-phosphate => Phosphate + Pyridoxal  (cytosol)
   Genes: CRH09_RS00725 or WP_067596276.1

25. Pyridoxal kinase (PYDXK), EC 2.7.1.35
   ATP + Pyridoxal => ADP + H+ + Pyridoxal 5'-phosphate  (cytosol)

26. Pyridoxine 5-phosphate phosphatase (PDXPP), EC 3.1.3.74
   H2O + Pyridoxine 5'-phosphate => Phosphate + Pyridoxine  (cytosol)
   Genes: WP_067596276.1

27. Pyridoxine kinase (PYDXNK), EC 2.7.1.35
   ATP + Pyridoxine => ADP + H+ + Pyridoxine 5'-phosphate  (cytosol)

28. Thiazole phosphate synthesis (THZPSN)
   ATP + L-Cysteine + 1-deoxy-D-xylulose 5-phosphate + L-Tyrosine => 4-Methyl-5-(2-phosphoethyl)-thiazole + L-Alanine + AMP + CO2 + H+ + H2O + Diphosphate + 4-Hydroxy-benzyl alcohol  (cytosol)
   Genes: thiS or WP_067596271.1 or WP_067596272.1

29. Thiamine-phosphate diphosphorylase (TMPPP), EC 2.5.1.3
   2-Methyl-4-amino-5-hydroxymethylpyrimidine diphosphate + 4-Methyl-5-(2-phosphoethyl)-thiazole + H+ => Diphosphate + Thiamin monophosphate  (cytosol)
   Genes: WP_067595387.1 or WP_082871440.1

30. Thiamine-phosphate kinase (TMPK), EC 2.7.4.16
   ATP + Thiamin monophosphate => ADP + Thiamine diphosphate  (cytosol)
   Genes: WP_082870613.1

31. 2-oxoglutarate decarboxylase (OXGDC2), EC 4.1.1.71
   2-Oxoglutarate + H+ + Thiamine diphosphate => CO2 + Succinate semialdehyde-thiamin diphosphate anion  (cytosol)
   Genes: WP_067594399.1

32. 2-succinyl-6-hydroxy-2,4-cyclohexadiene 1-carboxylate synthase (SHCHCS2)
   Isochorismate + Succinate semialdehyde-thiamin diphosphate anion => 2-Succinyl-6-hydroxy-2,4-cyclohexadiene-1-carboxylate + Pyruvate + Thiamine diphosphate  (cytosol)
   Genes: WP_067594399.1

33. O-succinylbenzoate-CoA synthase (SUCBZS), EC 4.2.1.113
   2-Succinyl-6-hydroxy-2,4-cyclohexadiene-1-carboxylate => H2O + O-Succinylbenzoate  (cytosol)
   Genes: WP_082870662.1

34. O-succinylbenzoate-CoA ligase (SUCBZL), EC 6.2.1.26
   ATP + CoA + O-Succinylbenzoate => AMP + Diphosphate + O-Succinylbenzoyl-CoA  (cytosol)
   Genes: WP_067579180.1 or WP_067581337.1 or WP_067594419.1

35. Naphthoate synthase (NPHS), EC 4.1.3.36
   O-Succinylbenzoyl-CoA => CoA + 1,4-Dihydroxy-2-naphthoate  (cytosol)
   Genes: WP_067594411.1

36. S-adenosylmethione:2-demthylmenaquinole methyltransferase (menaquinone 8) (AMMQLT8), EC 2.1.1.163
   2-Demethylmenaquinol 8 + S-Adenosyl-L-methionine => S-Adenosyl-L-homocysteine + H+ + Menaquinol 8  (cytosol)
   Genes: WP_067586055.1 or WP_067591355.1 or WP_067591571.1

37. 5-amino-6-(5-phosphoribosylamino)uracil reductase (APRAUR), EC 1.1.1.193
   5-Amino-6-(5'-phosphoribosylamino)uracil + H+ + NADPH => 5-Amino-6-(5'-phosphoribitylamino)uracil + NADP+  (cytosol)
   Genes: CRH09_RS24365

38. Pyrimidine phosphatase (PMDPHT), EC 3.1.3.-
   5-Amino-6-(5'-phosphoribitylamino)uracil + H2O => 4-(1-D-Ribitylamino)-5-aminouracil + Phosphate  (cytosol)

39. Riboflavin synthase (RBFSa), EC 2.5.1.78
   4-(1-D-Ribitylamino)-5-aminouracil + 3,4-dihydroxy-2-butanone 4-phosphate => 6,7-Dimethyl-8-(1-D-ribityl)lumazine + 2 H2O + Phosphate  (cytosol)
   Genes: WP_067588233.1 and ribH

40. Riboflavin synthase (RBFSb), EC 2.5.1.9
   2 6,7-Dimethyl-8-(1-D-ribityl)lumazine => 4-(1-D-Ribitylamino)-5-aminouracil + Riboflavin  (cytosol)
   Genes: WP_067588233.1 and ribH

41. Riboflavin kinase (RBFK), EC 2.7.1.26
   ATP + Riboflavin => ADP + FMN + H+  (cytosol)
   Genes: WP_067577500.1 or WP_067586598.1

42. FMN adenylyltransferase (FMNAT), EC 2.7.7.2
   ATP + FMN + H+ => FAD + Diphosphate  (cytosol)
   Genes: WP_067586598.1

43. FMN reductase (FMNRx), EC 1.5.1.42
   FMN + H+ + NADH => Reduced FMN + NAD+  (cytosol)
   Genes: WP_067581482.1 or ssuE or WP_067588688.1

44. FMN reductase (FMNRx2), EC 1.5.1.39
   FMN + H+ + NADPH => Reduced FMN + NADP+  (cytosol)
   Genes: WP_067581482.1 or ssuE

45. Aspartate 1-decarboxylase (ASP1DC), EC 4.1.1.15
   L-Aspartate + H+ => Beta-Alanine + CO2  (cytosol)
   Genes: WP_067580557.1 or WP_067582852.1

46. Pantothenate synthase (PANTS), EC 6.3.2.1
   Beta-Alanine + ATP + (R)-Pantoate => AMP + H+ + (R)-Pantothenate + Diphosphate  (cytosol)
   Genes: WP_067580556.1

47. Pantothenate kinase (PNTK), EC 2.7.1.33
   ATP + (R)-Pantothenate => D-4'-Phosphopantothenate + ADP + H+  (cytosol)
   Genes: WP_067576684.1 or CRH09_RS02945

48. Phosphopantothenate-cysteine ligase (PPNCL2), EC 6.3.2.5
   D-4'-Phosphopantothenate + CTP + L-Cysteine => N-((R)-4-Phosphopantothenoyl)-L-cysteine + CMP + H+ + Diphosphate  (cytosol)
   Genes: WP_067588203.1 or CRH09_RS11260

49. Phosphopantothenoylcysteine decarboxylase (PPCDC), EC 4.1.1.36
   N-((R)-4-Phosphopantothenoyl)-L-cysteine + H+ => CO2 + Pantetheine 4'-phosphate  (cytosol)
   Genes: WP_067581327.1 or WP_067588203.1 or CRH09_RS11260

50. Pantetheine-phosphate adenylyltransferase (PTPATi), EC 2.7.7.3
   ATP + H+ + Pantetheine 4'-phosphate => Dephospho-CoA + Diphosphate  (cytosol)
   Genes: WP_067578563.1

51. Dephospho-CoA kinase (DPCOAK), EC 2.7.1.24
   ATP + Dephospho-CoA => ADP + CoA + H+  (cytosol)
   Genes: WP_067591346.1

52. L-aspartate oxidase (ASPO5), EC 1.5.99
   L-Aspartate + Fumarate => H+ + Iminoaspartate + Succinate  (cytosol)
   Genes: WP_067591493.1

53. Quinolinate synthase (QULNS), EC 2.5.1.72
   Dihydroxyacetone phosphate + Iminoaspartate => 2 H2O + Phosphate + Quinolinate  (cytosol)
   Genes: WP_067591496.1

54. Nicotinate-nucleotide diphosphorylase (carboxylating) (NNDPR), EC 2.4.2.19
   2 H+ + 5-Phospho-alpha-D-ribose 1-diphosphate + Quinolinate => CO2 + Nicotinate D-ribonucleotide + Diphosphate  (cytosol)
   Genes: WP_067591490.1

55. Biotin synthase (ala-L producing) (BTS2)
   L-Cysteine + Dethiobiotin => L-Alanine + Biotin + 2 H+  (cytosol)
   Genes: WP_067591519.1

56. Biotin synthase (BTS3r), EC 2.8.1.6
   Dethiobiotin + 2 Sulfur <=> Biotin + Hydrogen sulfide  (cytosol)
   Genes: WP_067576715.1 or WP_067591519.1

57. Cobinamide adenyltransferase (CBIAT), EC 2.5.1.17
   ATP + Cobinamide + H+ <=> Adenosyl cobinamide + Inorganic triphosphate  (cytosol)
   Genes: WP_067586408.1

58. Cob(I)alamin adenosyltransferase (CBLAT), EC 2.5.1.17
   ATP + Cob(I)alamin + H+ <=> Adenosylcobalamin + Inorganic triphosphate  (cytosol)
   Genes: WP_067586408.1

59. Cobinamide adenyltransferase (CBIAT_DELETE)
   ATP + Cobinamide + H2O => Adenosyl cobinamide + Phosphate + Diphosphate  (cytosol)

60. Cob(I)alamin adenosyltransferase (CBLAT_DELETE), EC 2.5.1.17
   ATP + Cob(I)alamin + H2O => Adenosylcobalamin + Phosphate + Diphosphate  (cytosol)

61. 3,4-Dihydroxy-2-butanone-4-phosphate synthase (DB4PS), EC 4.1.99.12
   D-Ribulose 5-phosphate => 3,4-dihydroxy-2-butanone 4-phosphate + Formate + H+  (cytosol)
   Genes: WP_067594114.1

62. Erythrose 4-phosphate dehydrogenase (E4PD), EC 1.2.1.72
   D-Erythrose 4-phosphate + H2O + NAD+ <=> 4-Phospho-D-erythronate + 2 H+ + NADH  (cytosol)

63. Erythronate 4-phosphate (4per) dehydrogenase (PERD), EC 1.1.1.290
   4-Phospho-D-erythronate + NAD+ <=> H+ + NADH + 2-Oxo-3-hydroxy-4-phosphobutanoate  (cytosol)

64. O-Phospho-4-hydroxy-L-threonine:2-oxoglutarate aminotransferase (OHPBAT), EC 2.6.1.52
   L-Glutamate + 2-Oxo-3-hydroxy-4-phosphobutanoate <=> 2-Oxoglutarate + O-Phospho-4-hydroxy-L-threonine  (cytosol)
   Genes: WP_067581003.1

65. 4-Hydroxy-L-threonine synthase (4HTHRS), EC 4.2.3.1
   H2O + O-Phospho-4-hydroxy-L-threonine => 4-Hydroxy-L-threonine + Phosphate  (cytosol)
   Genes: WP_082870891.1

66. 4-Hydroxy-L-threonine kinase (4HTHRK), EC 2.7.1
   4-Hydroxy-L-threonine + ATP => ADP + H+ + O-Phospho-4-hydroxy-L-threonine  (cytosol)

67. FAD reductase (FADRx), EC 1.5.1.45
   FAD + H+ + NADH => FADH2 + NAD+  (cytosol)
   Genes: WP_067583286.1

68. GDP diphosphokinase (GDPDPK), EC 2.7.6.5
   ATP + GDP => AMP + H+ + Guanosine 3',5'-bis(diphosphate)  (cytosol)

69. Guanosine-3',5'-bis(diphosphate) 3'-diphosphatase (PPGPPDP), EC 3.1.7.2
   H2O + Guanosine 3',5'-bis(diphosphate) => GDP + Diphosphate  (cytosol)
   Genes: WP_067593390.1

70. Glutathione oxidoreductase (GTHOr), EC 1.8.1.7
   Oxidized glutathione + H+ + NADPH <=> 2 Reduced glutathione + NADP+  (cytosol)

71. GTP cyclohydrolase I (GTPCI), EC 3.5.4.16
   GTP + H2O => 2-Amino-4-hydroxy-6-(erythro-1,2,3-trihydroxypropyl)dihydropteridine triphosphate + Formate + H+  (cytosol)
   Genes: WP_082870783.1

72. Dihydroneopterin triphosphate pyrophosphatase (DNTPPA), EC 3.6.1.67
   2-Amino-4-hydroxy-6-(erythro-1,2,3-trihydroxypropyl)dihydropteridine triphosphate + H2O => Dihydroneopterin monophosphate + H+ + Diphosphate  (cytosol)
   Genes: WP_067579168.1 or WP_067579532.1 or WP_067592633.1 or WP_082871090.1 or WP_082871693.1

73. Dihydroneopterin monophosphate dephosphorylase (DNMPPA), EC 3.6.1.-
   Dihydroneopterin monophosphate + H2O => Dihydroneopterin + Phosphate  (cytosol)
   Genes: WP_067579324.1 or WP_067582425.1 or WP_082871693.1 or WP_082871905.1

74. Dihydroneopterin aldolase reversible (DHNPA2r), EC 4.1.2.25
   Dihydroneopterin <=> 6-hydroxymethyl dihydropterin + Glycolaldehyde  (cytosol)
   Genes: WP_067580552.1

75. 6-hydroxymethyl-dihydropterin pyrophosphokinase (HPPK2), EC 2.7.6.3
   6-hydroxymethyl dihydropterin + ATP => 6-hydroxymethyl-dihydropterin pyrophosphate + AMP + H+  (cytosol)

76. GTP diphosphokinase (GTPDPK), EC 2.7.6.5
   ATP + GTP => AMP + Guanosine 3'-diphosphate 5'-triphosphate + H+  (cytosol)
   Genes: WP_067588096.1

77. Guanosine 3'-diphosphate 5'-triphosphate 3'-diphosphatase (GDPTPDP), EC 3.1.7.2
   Guanosine 3'-diphosphate 5'-triphosphate + H2O => GTP + Diphosphate  (cytosol)
   Genes: WP_067593390.1

78. Hydroxymethylpyrimidine kinase (ATP) (HMPK1), EC 2.7.1.49
   4-Amino-5-hydroxymethyl-2-methylpyrimidine + ATP => 4-Amino-2-methyl-5-phosphomethylpyrimidine + ADP + H+  (cytosol)
   Genes: WP_067595104.1

79. Phosphomethylpyrimidine kinase (PMPK), EC 2.7.4.7
   4-Amino-2-methyl-5-phosphomethylpyrimidine + ATP => 2-Methyl-4-amino-5-hydroxymethylpyrimidine diphosphate + ADP  (cytosol)
   Genes: WP_067595104.1

80. Isochorismate synthase (ICHORS), EC 5.4.4.2
   Chorismate <=> Isochorismate  (cytosol)
   Genes: WP_067579022.1

81. Isochorismatase (ICHORT), EC 3.3.2.1
   H2O + Isochorismate => 2,3-Dihydro-2,3-dihydroxybenzoate + Pyruvate  (cytosol)
   Genes: CRH09_RS21110

82. 2,3-dihydro-2,3-dihydroxybenzoate dehydrogenase (DHBD), EC 1.3.1.28
   2,3-Dihydro-2,3-dihydroxybenzoate + NAD+ <=> 2,3-Dihydroxybenzoate + H+ + NADH  (cytosol)
   Genes: WP_067581691.1 or WP_067581933.1 or WP_067591191.1

83. 2,3-dihydroxybenzoate adenylate synthase (DHBS), EC 2.7.7.58
   2,3-Dihydroxybenzoate + ATP + H+ => (2,3-Dihydroxybenzoyl)adenylate + Diphosphate  (cytosol)
   Genes: WP_067585210.1

84. Enterochelin synthase (ENTCS)
   3 (2,3-Dihydroxybenzoyl)adenylate + 3 L-seryl-AMP => 6 AMP + Enterochelin + 9 H+  (cytosol)
   Genes: WP_067577190.1 or npt

85. Enterochelin synthase (ENTCS_1)
   3 (2,3-Dihydroxybenzoyl)adenylate + 3 L-seryl-AMP => 6 AMP + Enterochelin + 6 H+  (cytosol)
   Genes: npt

86. 3-methyl-2-oxobutanoate hydroxymethyltransferase (MOHMT), EC 2.1.2.11
   3-Methyl-2-oxobutanoate + H2O + 5,10-Methylenetetrahydrofolate => 2-Dehydropantoate + 5,6,7,8-Tetrahydrofolate  (cytosol)
   Genes: WP_067596117.1

87. 2-dehydropantoate 2-reductase (DPR), EC 1.1.1.169
   2-Dehydropantoate + H+ + NADPH => NADP+ + (R)-Pantoate  (cytosol)
   Genes: WP_082871802.1

88. NAD diphosphatase (NADDP), EC 3.6.1.9
   H2O + NAD+ => AMP + 2 H+ + NMN  (cytosol)
   Genes: WP_082871028.1 or WP_082871056.1

89. NMN nucleosidase (NMNN), EC 3.2.2.14
   H2O + NMN => H+ + Nicotinamide + Alpha-D-Ribose 5-phosphate  (cytosol)

90. Nicotinamidase (NNAM), EC 3.5.1.19
   H2O + Nicotinamide => Nicotinate + Ammonium  (cytosol)
   Genes: WP_067582206.1 or WP_067587164.1

91. Nicotinic acid mononucleotide pyrophosphorylase (NAMNPP), EC 6.3.4.21
   ATP + H2O + Nicotinate + 5-Phospho-alpha-D-ribose 1-diphosphate => ADP + Nicotinate D-ribonucleotide + Phosphate + Diphosphate  (cytosol)
   Genes: WP_067582210.1

92. NAD kinase (NADK), EC 2.7.1.23
   ATP + NAD+ => ADP + H+ + NADP+  (cytosol)
   Genes: WP_067591097.1

93. NAD synthase (nh3) (NADS1), EC 6.3.1.5
   ATP + Deamino-NAD+ + Ammonium => AMP + H+ + NAD+ + Diphosphate  (cytosol)
   Genes: WP_067584474.1

94. Ribosylnicotinamide kinase (RNMK), EC 2.7.1.22
   ATP + N Ribosylnicotinamide C11H15N2O5 => ADP + H+ + NMN  (cytosol)
   Genes: WP_067579775.1

95. (L-seryl)adenylate synthase (SERASr)
   ATP + H+ + L-Serine <=> Diphosphate + L-seryl-AMP  (cytosol)
   Genes: WP_067581240.1

96. Coproporphyrinogen oxidase (O2 required) (CPPPGO), EC 1.3.3.3
   Coproporphyrinogen III + 2 H+ + O2 => 2 CO2 + 2 H2O + Protoporphyrinogen IX  (cytosol)
   Genes: WP_067582807.1 or WP_082871682.1

97. Protoporphyrinogen oxidase (aerobic) (PPPGO), EC 1.3.3.4
   1.5 O2 + Protoporphyrinogen IX => 3 H2O + Protoporphyrin  (cytosol)
   Genes: WP_067582122.1

98. Ferrochelatase (FCLT), EC 4.99.1.1
   Fe2+ + Protoporphyrin => 2 H+ + Protoheme  (cytosol)
   Genes: WP_067588453.1

99. Glutamate-1-semialdehyde aminotransferase (G1SAT), EC 5.4.3.8
   L-Glutamate 1-semialdehyde <=> 5-Amino-4-oxopentanoate  (cytosol)
   Genes: WP_067589973.1 or WP_067596235.1

100. Porphobilinogen synthase (PPBNGS), EC 4.2.1.24
   2 5-Amino-4-oxopentanoate => H+ + 2 H2O + Porphobilinogen  (cytosol)
   Genes: hemB

101. Hydroxymethylbilane synthase (HMBS), EC 4.3.1.8
   H2O + 4 Porphobilinogen => Hydroxymethylbilane + 4 Ammonium  (cytosol)
   Genes: WP_082871756.1

102. Uroporphyrinogen-III synthase (UPP3S), EC 4.2.1.75
   Hydroxymethylbilane => H2O + Uroporphyrinogen III  (cytosol)
   Genes: WP_067594529.1

103. Uroporphyrinogen methyltransferase (UPP3MT), EC 2.1.1.107
   2 S-Adenosyl-L-methionine + Uroporphyrinogen III => 2 S-Adenosyl-L-homocysteine + Dihydrosirohydrochlorin + H+  (cytosol)
   Genes: WP_067586430.1

104. Sirohydrochlorin dehydrogenase (NAD) (SHCHD2), EC 1.3.1.76
   Dihydrosirohydrochlorin + NAD+ => H+ + NADH + Sirohydrochlorin  (cytosol)
   Genes: WP_067586430.1

105. Sirohydrochlorin ferrochelatase (SHCHF), EC 4.99.1.4
   Fe2+ + Sirohydrochlorin => 3 H+ + Siroheme  (cytosol)
   Genes: WP_067586430.1

106. SHCHD3
   Dihydrosirohydrochlorin + NAD+ => H+ + NADH + Sirohydrochlorin 2  (cytosol)
   Genes: WP_067586430.1

107. Uroporphyrinogen decarboxylase (uroporphyrinogen III) (UPPDC1), EC 4.1.1.37
   4 H+ + Uroporphyrinogen III => 4 CO2 + Coproporphyrinogen III  (cytosol)
   Genes: WP_067587373.1

108. Glutamyl-tRNA reductase (GLUTRR), EC 1.2.1.70
   L-Glutamyl-tRNA(Glu) + H+ + NADPH => L-Glutamate 1-semialdehyde + NADP+ + TRNA (Glu)  (cytosol)
   Genes: WP_067594532.1

109. Glutamyl-tRNA synthetase (GLUTRS), EC 6.1.1.24
   ATP + L-Glutamate + TRNA (Glu) => AMP + L-Glutamyl-tRNA(Glu) + Diphosphate  (cytosol)
   Genes: WP_082870739.1